Pathway: Amino sugar and nucleotide sugar metabolism - Erysipelothrix larvae
KEGG pathway erl00520
Organism: Erysipelothrix larvae (Prokaryotes > Bacteria > other Bacillota > Erysipelothrix)
The steps and any description are KEGG's general ones. This genome's genes are matched to them by orthology.
Class: Metabolism > Glycan biosynthesis and metabolism

## UDP-MurNAc biosynthesis, Fru-6P => UDP-MurNAc (module M00995, complete in this genome)
1. D-Fructose 6-phosphate => D-Glucosamine 6-phosphate. L-Glutamine + D-Fructose 6-phosphate <=> L-Glutamate + D-Glucosamine 6-phosphate (R00768, EC 2.6.1.16). Catalysed by glutamine---fructose-6-phosphate transaminase (isomerizing): AOC36_03775.
2. D-Glucosamine 6-phosphate <=> alpha-D-Glucosamine 1-phosphate. alpha-D-Glucosamine 1-phosphate <=> D-Glucosamine 6-phosphate (R02060, EC 5.4.2.10). Catalysed by phosphoglucosamine mutase: AOC36_01905.
3. alpha-D-Glucosamine 1-phosphate => N-Acetyl-alpha-D-glucosamine 1-phosphate. Acetyl-CoA + alpha-D-Glucosamine 1-phosphate <=> CoA + N-Acetyl-alpha-D-glucosamine 1-phosphate (R05332, EC 2.3.1.157). Catalysed by bifunctional UDP-N-acetylglucosamine pyrophosphorylase / glucosamine-1-phosphate N-acetyltransferase: glmU (AOC36_00205).
4. N-Acetyl-alpha-D-glucosamine 1-phosphate => UDP-N-acetyl-alpha-D-glucosamine. UTP + N-Acetyl-alpha-D-glucosamine 1-phosphate <=> Diphosphate + UDP-N-acetyl-alpha-D-glucosamine (R00416, EC 2.7.7.23). Catalysed by bifunctional UDP-N-acetylglucosamine pyrophosphorylase / glucosamine-1-phosphate N-acetyltransferase: glmU.
5. UDP-N-acetyl-alpha-D-glucosamine => UDP-N-acetyl-3-(1-carboxyvinyl)-D-glucosamine. Phosphoenolpyruvate + UDP-N-acetyl-alpha-D-glucosamine <=> UDP-N-acetyl-3-(1-carboxyvinyl)-D-glucosamine + Orthophosphate (R00660, EC 2.5.1.7). Catalysed by UDP-N-acetylglucosamine 1-carboxyvinyltransferase: AOC36_11225.
6. UDP-N-acetyl-3-(1-carboxyvinyl)-D-glucosamine => UDP-N-acetylmuramate. UDP-N-acetylmuramate + NAD+ <=> UDP-N-acetyl-3-(1-carboxyvinyl)-D-glucosamine + NADH + H+ (R03191, EC 1.3.1.98). Catalysed by UDP-N-acetylmuramate dehydrogenase: AOC36_05725. Alternatively: UDP-N-acetylmuramate + NADP+ <=> UDP-N-acetyl-3-(1-carboxyvinyl)-D-glucosamine + NADPH + H+ (R03192, EC 1.3.1.98). Catalysed by UDP-N-acetylmuramate dehydrogenase: AOC36_05725.

## UDP-GlcA/GalA biosynthesis, UDP-Glc => UDP-GlcA => UDP-GalA (module M00999, complete in this genome)
1. UDP-glucose => UDP-glucuronate. UDP-glucose + H2O + 2 NAD+ <=> UDP-glucuronate + 2 NADH + 2 H+ (R00286, EC 1.1.1.22). Catalysed by UDPglucose 6-dehydrogenase: AOC36_08405.
2. UDP-glucuronate <=> UDP-D-galacturonate (R01385, EC 5.1.3.6). Catalysed by UDP-glucuronate 4-epimerase: AOC36_08410.

## UDP-Galf biosynthesis, UDP-Glc => UDP-Galf (module M01004, complete in this genome)
1. UDP-glucose <=> UDP-alpha-D-galactose (R00291, EC 5.1.3.2). Catalysed by UDP-glucose 4-epimerase: AOC36_02640.
2. UDP-alpha-D-galactose <=> UDP-alpha-D-galactofuranose (R00505, EC 5.4.99.9). Catalysed by UDP-galactopyranose mutase: AOC36_08435.

## UDP-Glc biosynthesis, Glc => UDP-Glc (module M00549, partly present)
1. alpha-D-Glucose => alpha-D-Glucose 6-phosphate. ATP + alpha-D-Glucose <=> ADP + alpha-D-Glucose 6-phosphate (R01786, EC 2.7.1.2). Catalysed by glucokinase: AOC36_05305.
2. alpha-D-Glucose 6-phosphate <=> D-Glucose 1-phosphate. D-Glucose 1-phosphate <=> alpha-D-Glucose 6-phosphate (R00959, EC 5.4.2.2). Catalysed by phosphoglucomutase: AOC36_10880.
3. D-Glucose 1-phosphate <=> UDP-glucose. Reaction R00289. No gene is listed for this step.

## Further reactions
  1,6-Anhydro-N-acetyl-beta-muramate => N-Acetylmuramic acid 6-phosphate. ATP + 1,6-Anhydro-N-acetyl-beta-muramate + H2O <=> ADP + N-Acetylmuramic acid 6-phosphate (R12755, EC 2.7.1.170). Catalysed by anhydro-N-acetylmuramic acid kinase: AOC36_03285.
  alpha-D-Galactose => alpha-D-Galactose 1-phosphate. ATP + alpha-D-Galactose <=> ADP + alpha-D-Galactose 1-phosphate (R01092, EC 2.7.1.6). Catalysed by galactokinase: AOC36_07200.
  D-Glucosamine 6-phosphate => D-Fructose 6-phosphate. D-Glucosamine 6-phosphate + H2O <=> D-Fructose 6-phosphate + Ammonia (R00765, EC 3.5.99.6). Catalysed by glucosamine-6-phosphate deaminase: AOC36_05855.
  UDP-N-acetyl-alpha-D-glucosamine <=> UDP-N-acetyl-D-mannosamine (R00420, EC 5.1.3.14). Catalysed by UDP-N-acetylglucosamine 2-epimerase (non-hydrolysing): AOC36_01355, AOC36_08630, AOC36_08710.
  N-Acetyl-D-mannosamine 6-phosphate <=> N-Acetyl-D-glucosamine 6-phosphate. N-Acetyl-D-glucosamine 6-phosphate <=> N-Acetyl-D-mannosamine 6-phosphate (R02087, EC 5.1.3.9). Catalysed by N-acylglucosamine-6-phosphate 2-epimerase: AOC36_04220, AOC36_10715.
  N-Acetyl-D-glucosamine 6-phosphate => D-Glucosamine 6-phosphate. N-Acetyl-D-glucosamine 6-phosphate + H2O <=> D-Glucosamine 6-phosphate + Acetate (R02059, EC 3.5.1.25). Catalysed by N-acetylglucosamine-6-phosphate deacetylase: AOC36_07285.
  N-Acetyl-D-glucosamine => N-Acetyl-D-glucosamine 6-phosphate. Protein N(pi)-phospho-L-histidine + N-Acetyl-D-glucosamine <=> Protein histidine + N-Acetyl-D-glucosamine 6-phosphate (R05199, EC 2.7.1.193). Catalysed by sugar PTS system EIIA component: AOC36_04230, AOC36_03045, AOC36_10150; N-acetylglucosamine PTS system EIICBA or EIICB component: AOC36_07360.
  Chitobiose => N-Acetyl-D-glucosamine. Chitobiose + H2O <=> 2 N-Acetyl-D-glucosamine (R00022, EC 3.2.1.52). Catalysed by beta-N-acetylhexosaminidase: AOC36_11085.
  N-Acetylmuramic acid 6-phosphate <=> N-Acetyl-D-glucosamine 6-phosphate. (R)-Lactate + N-Acetyl-D-glucosamine 6-phosphate <=> N-Acetylmuramic acid 6-phosphate + H2O (R08555, EC 4.2.1.126). Catalysed by N-acetylmuramic acid 6-phosphate etherase: AOC36_03280, AOC36_10630.
  N-Acetylmuramate => N-Acetylmuramic acid 6-phosphate. N-Acetylmuramate + Protein N(pi)-phospho-L-histidine <=> N-Acetylmuramic acid 6-phosphate + Protein histidine (R08559, EC 2.7.1.192). Catalysed by sugar PTS system EIIA component: AOC36_04230, AOC36_03045, AOC36_10150.
  alpha-D-Glucose 6-phosphate <=> beta-D-Fructose 6-phosphate (R02740, EC 5.3.1.9). Catalysed by glucose-6-phosphate isomerase: AOC36_01780.
  alpha-D-Glucose 6-phosphate <=> D-Fructose 6-phosphate (R13199, EC 5.3.1.9). Catalysed by glucose-6-phosphate isomerase: AOC36_01780.
  D-Glucose 1-phosphate <=> ADP-glucose. ATP + D-Glucose 1-phosphate <=> Diphosphate + ADP-glucose (R00948, EC 2.7.7.27). Catalysed by glucose-1-phosphate adenylyltransferase: glgC (AOC36_00560), AOC36_00565.
  UDP-L-arabinose <=> UDP-L-arabinofuranose (R09009, EC 5.4.99.9). Catalysed by UDP-galactopyranose mutase: AOC36_08435.
  D-Mannose => D-Mannose 6-phosphate. Protein N(pi)-phospho-L-histidine + D-Mannose <=> Protein histidine + D-Mannose 6-phosphate (R02630, EC 2.7.1.191). Catalysed by mannose PTS system EIIA component: AOC36_10625; mannose PTS system EIIAB component: AOC36_10640; mannose PTS system EIIC component: AOC36_10650; mannose PTS system EIID component: AOC36_10645.
  D-Fructose => D-Fructose 6-phosphate. ATP + D-Fructose <=> ADP + D-Fructose 6-phosphate (R00760, EC 2.7.1.4). Catalysed by fructokinase: AOC36_02970.
  D-Glucose => alpha-D-Glucose 6-phosphate. Protein N(pi)-phospho-L-histidine + D-Glucose <=> Protein histidine + alpha-D-Glucose 6-phosphate (R02738, EC 2.7.1.199). Catalysed by sugar PTS system EIIA component: AOC36_04230, AOC36_03045, AOC36_10150; glucose PTS system EIICB or EIICBA component: AOC36_04225; maltose/glucose PTS system EIICB component: AOC36_00100.

## Other genes on the map
  AOC36_01340: UDP-N-acetyl-D-mannosaminuronic acid dehydrogenase [K02472; EC 1.1.1.336]
  AOC36_08635: UDP-N-acetyl-D-mannosaminuronic acid dehydrogenase [K02472; EC 1.1.1.336]
  AOC36_08715: UDP-N-acetyl-D-mannosaminuronic acid dehydrogenase [K02472; EC 1.1.1.336]
  AOC36_08485: UDP-glucose 4-epimerase [K15894; EC 4.2.1.115]
  AOC36_02520: UDP-glucose 4-epimerase [K15894; EC 4.2.1.115]

## Modules complete in this genome
  UDP-GlcNAc biosynthesis, prokaryotes, Fru-6P => UDP-GlcNAc (M00909)
  UDP-MurNAc biosynthesis, Fru-6P => UDP-MurNAc (M00995)
  UDP-GlcA/GalA biosynthesis, UDP-Glc => UDP-GlcA => UDP-GalA (M00999)
  UDP-Galf biosynthesis, UDP-Glc => UDP-Galf (M01004)
